Organism: Rattus norvegicus (translated from human by orthology)
Modification: acetylation

Substrates and sites (the sources may list a subunit or partner of the modifying enzyme):
- H3-3b: Lys10 [SIGNOR; PMID 34811519]; Lys15 [SIGNOR; PMID 34811519]
- Q6LED0: Lys10 [SIGNOR; PMID 34811519]; Lys15 [SIGNOR; PMID 34811519]

Enzyme: Taf5l1